MapMan bin: External stimuli response > pathogen > defense mechanisms > systemic acquired resistance (SAR)
Species: Solanum lycopersicum
Database: MapMan bin assignment (PLAZA 5.0)
Identifier: 26.9.3.1
Parent bin: External stimuli response > pathogen > defense mechanisms
Child terms with annotated genes: External stimuli response > pathogen > defense mechanisms > systemic acquired resistance (SAR) > regulatory protein (NPR1) (1); External stimuli response > pathogen > defense mechanisms > systemic acquired resistance (SAR) > NPR1-interactive transcription factor (TGA) (4); External stimuli response > pathogen > defense mechanisms > systemic acquired resistance (SAR) > regulatory protein (SNI1) (1); External stimuli response > pathogen > defense mechanisms > systemic acquired resistance (SAR) > regulatory protein (CBP60/SARD) (12); External stimuli response > pathogen > defense mechanisms > systemic acquired resistance (SAR) > pipecolic acid metabolism (4)

External stimuli response > pathogen > defense mechanisms > systemic acquired resistance (SAR) > regulatory protein (NPR1) (1):
- NPR1 (regulatory protein NPR1)

External stimuli response > pathogen > defense mechanisms > systemic acquired resistance (SAR) > NPR1-interactive transcription factor (TGA) (4):
LOC101247526, LOC543600, TGA2, TGA5

External stimuli response > pathogen > defense mechanisms > systemic acquired resistance (SAR) > regulatory protein (SNI1) (1):
LOC101244924

External stimuli response > pathogen > defense mechanisms > systemic acquired resistance (SAR) > regulatory protein (CBP60/SARD) (12):
LOC101248289 LOC101245373 LOC101248759 LOC101255381 Solyc03g113940.4 LOC101255950 LOC101268806 LOC101255677 LOC101255079 LOC101256576 LOC101256262 LOC101267354

External stimuli response > pathogen > defense mechanisms > systemic acquired resistance (SAR) > pipecolic acid metabolism (4):
- LOC101252842 (aminotransferase ALD1, chloroplastic)
- LOC101259252 (protein SAR DEFICIENT 4)
- Solyc08g006430.4
- LOC101258974 (probable flavin-containing monooxygenase 1)
